Pathway: Carbon fixation pathways in prokaryotes - Candidatus Endolissoclinum faulkneri L2
KEGG pathway thal00720
Organism: Candidatus Endolissoclinum faulkneri L2 (Prokaryotes > Bacteria > Alphaproteobacteria > Endolissoclinum)
Derived from the reference map by orthology, which does not show that the pathway is active here.
Class: Metabolism > Energy metabolism

[Reductive citrate cycle (Arnon-Buchanan cycle) (module M00173, partly present)]
Step 1: Acetyl-CoA => Pyruvate. Reaction R01196 or R10866. No gene is listed for this step.
Step 2: Pyruvate => Phosphoenolpyruvate. ATP + Pyruvate + Orthophosphate <=> AMP + Phosphoenolpyruvate + Diphosphate (R00206, EC 2.7.9.1). Catalysed by pyruvate, orthophosphate dikinase: ppdK (A1OE_154).
Step 3: Phosphoenolpyruvate => Oxaloacetate. Reaction R00345. No gene is listed for this step.
Step 4: Oxaloacetate => (S)-Malate. (S)-Malate + NAD+ <=> Oxaloacetate + NADH + H+ (R00342, EC 1.1.1.37). Catalysed by malate dehydrogenase: mdh (A1OE_1464).
Step 5: (S)-Malate <=> Fumarate. (S)-Malate <=> Fumarate + H2O (R01082, EC 4.2.1.2). Catalysed by fumarate hydratase, class II: fumC (A1OE_979).
Step 6: Fumarate <=> Succinate. Quinone + Succinate <=> Hydroquinone + Fumarate (R02164, EC 1.3.5.1). Catalysed by succinate dehydrogenase flavoprotein subunit: sdhA (A1OE_737); succinate dehydrogenase iron-sulfur subunit: A1OE_736; succinate dehydrogenase cytochrome b subunit: sdhC (A1OE_739); succinate dehydrogenase membrane anchor subunit: sdhD (A1OE_738).
Step 7: Succinate => Succinyl-CoA. ATP + Succinate + CoA <=> ADP + Orthophosphate + Succinyl-CoA (R00405, EC 6.2.1.5). Catalysed by succinyl-CoA synthetase alpha subunit: scsA (A1OE_1466); succinyl-CoA synthetase beta subunit: sucC (A1OE_1465).
Step 8: Succinyl-CoA => 2-Oxoglutarate. Reaction R01197. No gene is listed for this step.
Step 9: 2-Oxoglutarate => Isocitrate. Isocitrate + NADP+ <=> 2-Oxoglutarate + CO2 + NADPH + H+ (R00267, EC 1.1.1.42). Catalysed by isocitrate dehydrogenase: A1OE_877.
Step 10: Isocitrate => cis-Aconitate. Isocitrate <=> cis-Aconitate + H2O (R01900, EC 4.2.1.3). Catalysed by aconitate hydratase A / 2-methylisocitrate dehydratase: acnA (A1OE_482).
Step 11: cis-Aconitate => Citrate. Citrate <=> cis-Aconitate + H2O (R01325, EC 4.2.1.3). Catalysed by aconitate hydratase A / 2-methylisocitrate dehydratase: acnA.
Step 12: Citrate => (3S)-Citryl-CoA. Reaction R01322. No gene is listed for this step.
Step 13: (3S)-Citryl-CoA => Oxaloacetate + Acetyl-CoA. Reaction R00354. No gene is listed for this step.

[Further reactions]
  Acetyl-CoA => Malonyl-CoA. ATP + Acetyl-CoA + HCO3- <=> ADP + Orthophosphate + Malonyl-CoA (R00742, EC 6.4.1.2). Catalysed by acetyl-CoA carboxylase, biotin carboxylase subunit: accC (A1OE_1180); acetyl-CoA carboxylase carboxyl transferase subunit alpha: accA (A1OE_576); acetyl-CoA carboxylase carboxyl transferase subunit beta: accD (A1OE_573); acetyl-CoA carboxylase biotin carboxyl carrier protein: accB (A1OE_1179).
  10-Formyltetrahydrofolate => 5,10-Methenyltetrahydrofolate. 5,10-Methenyltetrahydrofolate + H2O <=> 10-Formyltetrahydrofolate + H+ (R01655, EC 3.5.4.9). Catalysed by methylenetetrahydrofolate dehydrogenase (NADP+) / methenyltetrahydrofolate cyclohydrolase: A1OE_369.
  5,10-Methenyltetrahydrofolate => 5,10-Methylenetetrahydrofolate. 5,10-Methylenetetrahydrofolate + NADP+ <=> 5,10-Methenyltetrahydrofolate + NADPH (R01220, EC 1.5.1.5). Catalysed by methylenetetrahydrofolate dehydrogenase (NADP+) / methenyltetrahydrofolate cyclohydrolase: A1OE_369.
  5,10-Methylenetetrahydrofolate => 5-Methyltetrahydrofolate. 5-Methyltetrahydrofolate + NAD+ <=> 5,10-Methylenetetrahydrofolate + NADH + H+ (R07168, EC 1.5.1.54). Catalysed by methylenetetrahydrofolate reductase (NADH): metF (A1OE_299).
